Iron-sulfur cluster biosynthesis in Pedobacter nutrimenti

Class: Cofactor biosynthesis. Proteins placed by automatic annotation (unreviewed entries).

Member: cysteine desulfurase (EC 2.8.1.7). Genes: iscS (B0O44_10176, A0A318UR84)
  (sulfur carrier)-H + L-cysteine = (sulfur carrier)-SH + L-alanine [RHEA:43892]
